DTMP biosynthesis via salvage pathway in Providencia sneebia DSM 19967

Class: Pyrimidine metabolism. Proteins placed by automatic annotation (unreviewed entries).

Sub-pathway: dTMP from thymine
Step 1 of 2: thymidine phosphorylase (EC 2.4.2.4); pyrimidine-nucleoside phosphorylase (EC 2.4.2.2). Genes: deoA (OO7_15519, K8W825)
  thymidine + phosphate = 2-deoxy-alpha-D-ribose 1-phosphate + thymine [RHEA:16037]
